Organism: Rhizopus stolonifer. Proteins placed by automatic annotation (unreviewed entries).

Member: succinate-semialdehyde dehydrogenase (NAD(+)) (EC 1.2.1.24); succinate-semialdehyde dehydrogenase [NAD(P)(+)] (EC 1.2.1.16); succinate-semialdehyde dehydrogenase (NADP(+)) (EC 1.2.1.79). Genes: UGA2 (CU098_003972, A0A367IQ43)
  succinate semialdehyde + NAD(+) + H2O = succinate + NADH + 2 H(+) [RHEA:13217]
  succinate semialdehyde + NADP(+) + H2O = succinate + NADPH + 2 H(+) [RHEA:13213]

Pathway: 4-aminobutanoate degradation (amino-acid degradation) in Rhizopus stolonifer.
